A KEGG organism pathway
Organism: Pandoraea pulmonicola (Prokaryotes > Bacteria > Betaproteobacteria > Pandoraea)
Projected from a reference pathway through KEGG orthologs, so not all of it need apply to this organism.

## Reactions
  Ethylbenzene => Styrene. Ethylbenzene <=> Styrene + 2 H+ (R05424, EC 1.14.12.12). Catalysed by naphthalene 1,2-dioxygenase ferredoxin component: RO07_03170; naphthalene 1,2-dioxygenase ferredoxin reductase component: RO07_03185.
  Ethylbenzene => (S)-1-Phenylethanol. Ethylbenzene + Oxygen + NADH + H+ <=> (S)-1-Phenylethanol + NAD+ + H2O (R05425, EC 1.14.12.12). Catalysed by naphthalene 1,2-dioxygenase ferredoxin component: RO07_03170; naphthalene 1,2-dioxygenase ferredoxin reductase component: RO07_03185.
  Acetophenone => 2-Hydroxyacetophenone. 2 Acetophenone + Oxygen <=> 2 2-Hydroxyacetophenone (R05427, EC 1.14.12.12). Catalysed by naphthalene 1,2-dioxygenase ferredoxin component: RO07_03170; naphthalene 1,2-dioxygenase ferredoxin reductase component: RO07_03185.
  Benzoylacetyl-CoA => Acetyl-CoA + Benzoyl-CoA. Benzoylacetyl-CoA + CoA <=> Benzoyl-CoA + Acetyl-CoA (R05506, EC 2.3.1.16). Catalysed by acetyl-CoA acyltransferase: RO07_12650.
  (S)-1-Phenylethanol => Acetophenone. (S)-1-Phenylethanol + Oxygen + NADH + H+ <=> Acetophenone + NAD+ + 2 H2O (R05426, EC 1.14.12.12). Catalysed by naphthalene 1,2-dioxygenase ferredoxin component: RO07_03170; naphthalene 1,2-dioxygenase ferredoxin reductase component: RO07_03185.
  Ethylbenzene => cis-1,2-Dihydro-3-ethylcatechol. Ethylbenzene + Oxygen + NADH + H+ <=> cis-1,2-Dihydro-3-ethylcatechol + NAD+ (R05440, EC 1.14.12.-). Catalysed by ethylbenzene dioxygenase subunit alpha: RO07_25050; ethylbenzene dioxygenase subunit beta: RO07_25045; ethylbenzene dioxygenase ferredoxin component: RO07_25055.

## Compounds on the reference map, across all species
Acetyl-CoA; Propanoate; Benzoyl-CoA; 2-Hydroxy-2,4-pentadienoate; cis-1,2-Dihydro-3-ethylcatechol; 3-Ethylcatechol; Styrene; Ethylbenzene; Acetophenone; 3-Oxo-3-phenylpropanoate; Benzoylacetyl-CoA; 2-Hydroxy-6-oxo-octa-2,4-dienoate; 2-Hydroxyacetophenone; (S)-1-Phenylethanol

This pathway is Ethylbenzene degradation - Pandoraea pulmonicola.
KEGG pathway ppul00642
Class: Metabolism > Xenobiotics biodegradation and metabolism

## Related pathways
  Benzoate degradation; Pyruvate metabolism; Propanoate metabolism; Styrene degradation
